GMP biosynthesis via salvage pathway in Enterococcus quebecensis

Class: Purine metabolism. Proteins placed by automatic annotation (unreviewed entries).

Sub-pathway: GMP from guanine
Step 1 of 1: hypoxanthine phosphoribosyltransferase (EC 2.4.2.8). Genes: BCR23_10950 (A0A1E5GRK1)
  GMP + diphosphate = guanine + 5-phospho-alpha-D-ribose 1-diphosphate [RHEA:25424]
  IMP + diphosphate = hypoxanthine + 5-phospho-alpha-D-ribose 1-diphosphate [RHEA:17973]
